EMBL GEMs Halotalea alkalilenta IHB B 13600: Glycolysis
Organism: Halotalea alkalilenta IHB B 13600
3 reactions and 4 genes.
The model file names no subsystems; reactions are grouped by the subsystem or pathway that their identifiers have in BiGG, VMH, KEGG or MetaCyc, so a group may be only a fragment of its pathway.

- ATP + 2 H+ + 2-Dehydro-D-gluconate → ADP + 6-Phospho-2-dehydro-D-gluconate in the cytosol. Dehydrogluconokinase (EC 2.7.1.13), encoded by WP_064123449.1.
- Nicotinamide adenine dinucleotide phosphate - reduced + 6-Phospho-2-dehydro-D-gluconate ⇌ 6-Phospho-D-gluconate + 2 H+ + Nicotinamide adenine dinucleotide phosphate in the cytosol. Phosphogluconate 2 dehydrogenase (EC 1.1.1.43), encoded by WP_064123451.1.
- Flavin adenine dinucleotide oxidized [cytosol] + D-Gluconate [periplasm] ⇌ Flavin adenine dinucleotide reduced [cytosol] + 2-Dehydro-D-gluconate [periplasm]. GADktpp (EC 1.1.99.3), encoded by WP_064121814.1 and WP_064121815.1.

Genes: WP_064123449.1, WP_064121814.1, WP_064121815.1, WP_064123451.1